Organism: Phyllostachys edulis
Source: MapMan bin assignment (PLAZA 5.0)

Genes assigned to this bin (2):
- PH02Gene24094
- PH02Gene36030

MapMan bin: Protein biosynthesis > ribosome biogenesis > large ribosomal subunit (LSU) > LSU processome > pre-60S ribosomal subunit nuclear assembly > assembly factor (SSF1)
Identifier: 17.1.2.2.1.1
Parent bin: Protein biosynthesis > ribosome biogenesis > large ribosomal subunit (LSU) > LSU processome > pre-60S ribosomal subunit nuclear assembly
